Organism: Caldanaerovirga acetigignens. Proteins placed by automatic annotation (unreviewed entries).

Member: D-alanine--D-alanine ligase (EC 6.3.2.4). Genes: ddl (SAMN05660826_01915, A0A1M7LHC3)
  2 D-alanine + ATP = D-alanyl-D-alanine + ADP + phosphate + H(+) [RHEA:11224]
Member: UDP-N-acetylmuramate dehydrogenase (EC 1.3.1.98). Genes: murB (SAMN05660826_00031, A0A1M7FJ35)
  UDP-N-acetyl-alpha-D-muramate + NADP(+) = UDP-N-acetyl-3-O-(1-carboxyvinyl)-alpha-D-glucosamine + NADPH + H(+) [RHEA:12248]
Member: glutamate racemase (EC 5.1.1.3). Genes: murI (SAMN05660826_00337, A0A1M7GHS4)
  L-glutamate = D-glutamate [RHEA:12813]
Member: UDP-N-acetylmuramoyl-L-alanine--D-glutamate ligase (EC 6.3.2.9). Genes: murD (SAMN05660826_00129, A0A1M7FRH4)
  UDP-N-acetyl-alpha-D-muramoyl-L-alanine + D-glutamate + ATP = UDP-N-acetyl-alpha-D-muramoyl-L-alanyl-D-glutamate + ADP + phosphate + H(+) [RHEA:16429]
Member: UDP-N-acetylglucosamine 1-carboxyvinyltransferase (EC 2.5.1.7). Genes: murA (SAMN05660826_00133, A0A1M7FT51), murA (SAMN05660826_01649, A0A1M7KPN0)
  phosphoenolpyruvate + UDP-N-acetyl-alpha-D-glucosamine = UDP-N-acetyl-3-O-(1-carboxyvinyl)-alpha-D-glucosamine + phosphate [RHEA:18681]
Member: UDP-N-acetylmuramate--L-alanine ligase (EC 6.3.2.8). Genes: murC (SAMN05660826_00132, A0A1M7FSQ0)
  UDP-N-acetyl-alpha-D-muramate + L-alanine + ATP = UDP-N-acetyl-alpha-D-muramoyl-L-alanine + ADP + phosphate + H(+) [RHEA:23372]
Member: UDP-N-acetylmuramoyl-L-alanyl-D-glutamate--2,6-diaminopimelate ligase (EC 6.3.2.13). Genes: murE (SAMN05660826_00126, A0A1M7FRS2)
  UDP-N-acetyl-alpha-D-muramoyl-L-alanyl-D-glutamate + meso-2,6-diaminopimelate + ATP = UDP-N-acetyl-alpha-D-muramoyl-L-alanyl-gamma-D-glutamyl-meso-2,6-diaminopimelate + ADP + phosphate + H(+) [RHEA:23676]
Member: peptidoglycan glycosyltransferase (EC 2.4.99.28). Genes: SAMN05660826_00307 (A0A1M7G826), rodA (SAMN05660826_01489, A0A1M7KAL9)
  [GlcNAc-(1->4)-Mur2Ac(oyl-L-Ala-gamma-D-Glu-L-Lys-D-Ala-D-Ala)](n)-di-trans,octa-cis-undecaprenyl diphosphate + beta-D-GlcNAc-(1->4)-Mur2Ac(oyl-L-Ala-gamma-D-Glu-L-Lys-D-Ala-D-Ala)-di-trans,octa-cis-undecaprenyl diphosphate = [GlcNAc-(1->4)-Mur2Ac(oyl-L-Ala-gamma-D-Glu-L-Lys-D-Ala-D-Ala)](n+1)-di-trans,octa-cis-undecaprenyl diphosphate + di-trans,octa-cis-undecaprenyl diphosphate + H(+) [RHEA:23708]
Member: UDP-N-acetylmuramoyl-tripeptide--D-alanyl-D-alanine ligase (EC 6.3.2.10). Genes: murF (SAMN05660826_00127, A0A1M7FRQ8)
  D-alanyl-D-alanine + UDP-N-acetyl-alpha-D-muramoyl-L-alanyl-gamma-D-glutamyl-meso-2,6-diaminopimelate + ATP = UDP-N-acetyl-alpha-D-muramoyl-L-alanyl-gamma-D-glutamyl-meso-2,6-diaminopimeloyl-D-alanyl-D-alanine + ADP + phosphate + H(+) [RHEA:28374]
Member: phospho-N-acetylmuramoyl-pentapeptide-transferase (EC 2.7.8.13). Genes: mraY (SAMN05660826_00128, A0A1M7FRJ0)
  UDP-N-acetyl-alpha-D-muramoyl-L-alanyl-gamma-D-glutamyl-meso-2,6-diaminopimeloyl-D-alanyl-D-alanine + di-trans,octa-cis-undecaprenyl phosphate = di-trans,octa-cis-undecaprenyl diphospho-N-acetyl-alpha-D-muramoyl-L-alanyl-D-glutamyl-meso-2,6-diaminopimeloyl-D-alanyl-D-alanine + UMP [RHEA:28386]
Member: undecaprenyldiphospho-muramoylpentapeptide beta-N-acetylglucosaminyltransferase (EC 2.4.1.227). Genes: murG (SAMN05660826_00131, A0A1M7FS61)
  di-trans,octa-cis-undecaprenyl diphospho-N-acetyl-alpha-D-muramoyl-L-alanyl-D-glutamyl-meso-2,6-diaminopimeloyl-D-alanyl-D-alanine + UDP-N-acetyl-alpha-D-glucosamine = di-trans,octa-cis-undecaprenyl diphospho-[N-acetyl-alpha-D-glucosaminyl-(1->4)]-N-acetyl-alpha-D-muramoyl-L-alanyl-D-glutamyl-meso-2,6-diaminopimeloyl-D-alanyl-D-alanine + UDP + H(+) [RHEA:31227]
Other members. Genes: SAMN05660826_00058 (A0A1M7FLK0), SAMN05660826_01203 (A0A1M7JCL8), SAMN05660826_01342 (A0A1M7JTW2), SAMN05660826_01455 (A0A1M7K829), SAMN05660826_01823 (A0A1M7LA93), amj (SAMN05660826_01941, A0A1M7LJ22), murJ (SAMN05660826_02360, A0A1M7MNY9)

Pathway: peptidoglycan biosynthesis (cell wall biogenesis) in Caldanaerovirga acetigignens.
